EMBL GEMs Leisingera daeponensis DSM 23529: Inorganic Ion Transport and Metabolism
Organism: Leisingera daeponensis DSM 23529
33 reactions and 29 genes.
The model file names no subsystems; reactions are grouped by the subsystem or pathway that their identifiers have in BiGG, VMH, KEGG or MetaCyc, so a group may be only a fragment of its pathway.

reaction | equation | compartment | EC | gene rule | PMID
Calcium / sodium antiporter (1:1) | Calcium [cytosol] + Sodium [periplasm] <-> Sodium [cytosol] + Calcium [periplasm] | several | - | WP_008553386.1 | -
Chloride transport out via proton antiport (2:1) (periplasm) | H+ [cytosol] + 2 Chloride [periplasm] -> 2 Chloride [cytosol] + H+ [periplasm] | several | - | WP_008556129.1 | -
Cobalt (Co+2) transport out via proton antiport (periplasm) | Co2+ [cytosol] + H+ [periplasm] -> H+ [cytosol] + Co2+ [periplasm] | several | - | WP_008554981.1 or WP_027245157.1 | -
Cuprous Oxidase (Cu+1) | 4 Cu+ + 4 H+ + O2 -> 4 Cu2+ + 2 H2O | periplasm | 1.16.3 | WP_027244868.1 or WP_036760752.1 | -
Copper transport in via permease (no H+) | Cu2+ [periplasm] -> Cu2+ [cytosol] | several | - | - | -
Copper (Cu+2) ABC transporter (periplasm) | ATP [cytosol] + Cu2+ [cytosol] + H2O [cytosol] -> ADP [cytosol] + H+ [cytosol] + Phosphate [cytosol] + Cu2+ [periplasm] | several | 3.6.3.4 | WP_027245821.1 | -
FMNH2-dependent monooxygenase (methanesulfonate) | Reduced FMN + Methanesulfonate + O2 -> Formaldehyde + FMN + H+ + H2O + Sulfite | cytosol | 1.14.14.5 | - | -
FMNH2-dependent monooxygenase (butanesulfonate) | Butanesulfonate + Reduced FMN + O2 -> Butanal + FMN + H+ + H2O + Sulfite | cytosol | 1.14.14.5 | - | -
Fe-enterobactin transport via ABC system (periplasm) | ATP [cytosol] + H2O [cytosol] + Fe-enterobactin [periplasm] -> ADP [cytosol] + Fe-enterobactin [cytosol] + H+ [cytosol] + Phosphate [cytosol] | several | 3.6.3.34 | - | -
Fe-enterobactin reduction (Fe(III)-unloading) | 2 Fe-enterobactin + Reduced riboflavin -> 2 Enterochelin + 2 Fe2+ + 2 H+ + Riboflavin | cytosol | - | - | -
Iron (Fe+2) transport out via proton antiport (periplasm) | Fe2+ [cytosol] + H+ [periplasm] -> H+ [cytosol] + Fe2+ [periplasm] | several | - | WP_008554981.1 | -
Iron (II) transport via ABC system (periplasm) | ATP [cytosol] + H2O [cytosol] + Fe2+ [periplasm] -> ADP [cytosol] + Fe2+ [cytosol] + H+ [cytosol] + Phosphate [cytosol] | several | - | WP_027243365.1 | -
Ferroxidase | 4 Fe2+ + 4 H+ + O2 -> 4 Fe3+ + 2 H2O | periplasm | 1.16.3.1 | WP_027244868.1 or WP_036760752.1 | -
Iron (III) transport via ABC system (periplasm to cytoplasm) | ATP [cytosol] + H2O [cytosol] + Fe3+ [periplasm] -> ADP [cytosol] + Fe3+ [cytosol] + H+ [cytosol] + Phosphate [cytosol] | several | 3.6.3.30 | WP_008555720.1 and WP_027245041.1 and WP_027245043.1 | -
Enterochelin transport (secretion periplasm) | Enterochelin [periplasm] + H+ [periplasm] -> H+ [cytosol] + Enterochelin [extracellular space] | several | - | WP_027244384.1 | -
Magnesium (Mg+2) ABC transporter (ubtake, periplasm) | ATP [cytosol] + H2O [cytosol] + Magnesium [periplasm] -> ADP [cytosol] + H+ [cytosol] + Magnesium [cytosol] + Phosphate [cytosol] | several | 3.6.3.2 | WP_027245164.1 | -
Molybdate transport via ABC system (periplasm) | ATP [cytosol] + H2O [cytosol] + Molybdate [periplasm] -> ADP [cytosol] + H+ [cytosol] + Molybdate [cytosol] + Phosphate [cytosol] | several | 3.6.3.29 | WP_027246039.1 and WP_036761527.1 and WP_051337537.1 | -
Sodium transport out via proton antiport (cytoplasm to periplasm) | Sodium [cytosol] + H+ [periplasm] -> H+ [cytosol] + Sodium [periplasm] | several | - | WP_008556603.1 | -
Ammonia reversible transport (periplasm) | Ammonium [periplasm] <-> Ammonium [cytosol] | several | - | WP_027243838.1 (can also be spontaneous) | -
Nickle (Ni+2) transport out via proton antiport (periplasm) | Nickel [cytosol] + H+ [periplasm] -> H+ [cytosol] + Nickel [periplasm] | several | - | WP_008554981.1 or WP_027245157.1 | -
Nitrite transport in via proton symport, reversible (periplasm) | H+ [periplasm] + Nitrite [periplasm] <-> H+ [cytosol] + Nitrite [cytosol] | several | - | WP_027245903.1 | -
NO transport (diffusion) | Nitric oxide [periplasm] <-> Nitric oxide [cytosol] | several | - | none (spontaneous) | -
O2 transport via diffusion (periplasm) | O2 [periplasm] <-> O2 [cytosol] | several | - | none (spontaneous) | -
Salmochelin S4 Fe III transport via ABC system periplasm | ATP [cytosol] + H2O [cytosol] + Salmochelin-S4-Fe-III [periplasm] -> ADP [cytosol] + H+ [cytosol] + Phosphate [cytosol] + Salmochelin-S4-Fe-III [cytosol] | several | - | - | -
Salmochelin S4 Fe III reduction Fe III unloading | Reduced riboflavin + 2 Salmochelin-S4-Fe-III -> 2 Fe2+ + 2 H+ + Riboflavin + 2 Salmochelin-S4 | cytosol | - | - | -
Salmochelin S4 transport secretion periplasm | H+ [periplasm] + Salmochelin-S4 [periplasm] -> H+ [cytosol] + Salmochelin-S4 [extracellular space] | several | - | - | -
Sulfate transport via ABC system (periplasm) | ATP [cytosol] + H2O [cytosol] + Sulfate [periplasm] -> ADP [cytosol] + H+ [cytosol] + Phosphate [cytosol] + Sulfate [cytosol] | several | 3.6.3.25 | WP_027246039.1 and WP_036761527.1 and WP_051337537.1 | -
Potassium transport in via proton symport (periplasm) | H+ [periplasm] + Potassium [periplasm] -> H+ [cytosol] + Potassium [cytosol] | several | - | WP_008556063.1 or (WP_008556063.1 and WP_027244342.1) | -
Potassium transport out via proton antiport (periplasm) | Potassium [cytosol] + H+ [periplasm] -> H+ [cytosol] + Potassium [periplasm] | several | - | WP_008556603.1 or WP_027243500.1 | -
Manganese (Mn+2) transport out via proton antiport (periplasm) | Mn2+ [cytosol] + H+ [periplasm] -> H+ [cytosol] + Mn2+ [periplasm] | several | - | WP_008554981.1 or WP_027245157.1 | -
Manganese Mn2 transport via ABC system periplasm | ATP [cytosol] + H2O [cytosol] + Mn2+ [periplasm] -> ADP [cytosol] + H+ [cytosol] + Mn2+ [cytosol] + Phosphate [cytosol] | several | 3.6.3.35 | WP_008557307.1 and WP_027245575.1 and WP_027245577.1 and WP_027245578.1 | -
Zinc (Zn+2) transport out via proton antiport (periplasm) | Zinc [cytosol] + H+ [periplasm] -> H+ [cytosol] + Zinc [periplasm] | several | - | WP_008554981.1 or WP_027245157.1 | -
Zinc (Zn+2) transport via ABC system (periplasm) | ATP [cytosol] + H2O [cytosol] + Zinc [periplasm] -> ADP [cytosol] + H+ [cytosol] + Phosphate [cytosol] + Zinc [cytosol] | several | 3.6.3.5 | WP_008558505.1 and WP_027246078.1 and WP_084204501.1 | -